One subsystem of Gemmobacter-aquarius (paromita98/RECONSTRUCTION-OF-GENOME-SCALE-METABOLIC-MODEL), a genome-scale metabolic model of Paragemmobacter aquarius: 15 reactions and 9 genes.

- Malyl-CoA <-> Glyoxalate + Acetyl-CoA in the cytosol. (3S)-3-carboxy-3-hydroxypropanoyl-CoA glyoxylate-lyase (acetyl-CoA-forming) (EC 4.1.3.24), encoded by NZ_CP028918_1_3344166_3345095 or NZ_CP028918_1_3350053_3349103.
- H2O + Glyoxalate + Acetyl-CoA -> H+ + CoA + L-Malate in the cytosol. acetyl-CoA:glyoxylate C-acetyltransferase (thioester-hydrolysing, carboxymethyl-forming) (EC 2.3.3.9, 4.1.3.2), encoded by NZ_CP028918_1_1478944_1476809.
- H+ + Glyoxalate + Propionyl-CoA <-> L-erythro-3-Methylmalyl-CoA in the cytosol. L-erythro-3-Methylmalyl-CoA glyoxylate-lyase (propanoyl-CoA-forming) (EC 4.1.3.24), encoded by NZ_CP028918_1_3344166_3345095 or NZ_CP028918_1_3350053_3349103.
- L-erythro-3-Methylmalyl-CoA <-> H2O + Mesaconyl-CoA in the cytosol. rxn03440 (EC 4.2.1.148), encoded by NZ_CP028918_1_2712343_2711318.
- L-methylmalonyl-CoA <-> Succinyl-CoA in the cytosol. (R)-Methylmalonyl-CoA CoA-carbonylmutase (EC 5.4.99.2), encoded by NZ_CP028918_1_1052682_1054829 or NZ_CP028918_1_2657739_2659820.
- H+ + NADPH + Succinyl-CoA <-> NADP + CoA + 4-Oxobutanoate in the cytosol. succinate-semialdehyde:NADP+ oxidoreductase (CoA-acylating) (EC 1.2.1.76), no gene assigned.
- L-methylmalonyl-CoA <-> D-methylmalonyl-CoA in the cytosol. Methylmalonyl-CoA epimerase (EC 5.1.99.1), encoded by NZ_CP028918_1_2662192_2661791.
- 4-Hydroxybutyryl-CoA -> H2O + 3-Butenoyl-CoA in the cytosol. 4-hydroxybutanoyl-CoA hydro-lyase (EC 4.2.1.120), no gene assigned.
- H+ + O2 + strcoa -> H2O2 + (2E)-Octadecenoyl-CoA in the cytosol. acyl-CoA oxidase (octadecanoyl-CoA), peroxisomal (EC 1.3.3.6), encoded by NZ_CP028918_1_1458708_1457545.
- O2 + Palmitoyl-CoA -> H2O2 + (2E)-Hexadecenoyl-CoA in the cytosol. acyl-CoA oxidase (hexadecanoyl-CoA), peroxisomal (EC 1.3.3.6), encoded by NZ_CP028918_1_1458708_1457545.
- O2 + Myristoyl-CoA -> H2O2 + (2E)-Tetradecenoyl-CoA in the cytosol. acyl-CoA oxidase (EC 1.3.3.6), encoded by NZ_CP028918_1_1458708_1457545.
- O2 + Lauroyl-CoA -> H2O2 + (2E)-Dodecenoyl-CoA in the cytosol. acyl-CoA oxidase (dodecanoyl-CoA), peroxisomal (EC 1.3.3.6), encoded by NZ_CP028918_1_1458708_1457545.
- O2 + Decanoyl-CoA -> H2O2 + (2E)-Decenoyl-CoA in the cytosol. acyl-CoA oxidase (decanoyl-CoA), peroxisomal (EC 1.3.3.6), encoded by NZ_CP028918_1_1458708_1457545.
- 4-Hydroxybutyryl-CoA -> H2O + Crotonyl-CoA in the cytosol. 4-hydroxybutanoyl-CoA dehydratase (EC 4.2.1.120), no gene assigned.
- 5 H+ + CO2 + NADPH + Crotonyl-CoA -> NADP + Ethylmalonyl-CoA in the cytosol. ethylmalonyl-CoA:NADP+ oxidoreductase (decarboxylating) (EC 1.3.1.85), encoded by NZ_CP028918_1_2655727_2654456.

Subsystem: crotonyl-CoA/ethylmalonyl-CoA/hydroxybutyryl-CoA cycle (engineered)